CDP-diacylglycerol biosynthesis in Derxia gummosa DSM 723

Class: Phospholipid metabolism. Proteins placed by automatic annotation (unreviewed entries).

Sub-pathway: CDP-diacylglycerol from sn-glycerol 3-phosphate
Step 3 of 3: phosphatidate cytidylyltransferase (EC 2.7.7.41). Genes: A0A8B6X4A7
  a 1,2-diacyl-sn-glycero-3-phosphate + CTP + H(+) = a CDP-1,2-diacyl-sn-glycerol + diphosphate [RHEA:16229]
